AGORA2 Fusobacterium mortiferum ATCC 9817: Reactions with no subsystem
Organism: Fusobacterium mortiferum ATCC 9817
5 reactions and 3 genes.

1. ATP synthase (four protons for one ATP), periplasmatic (ATPS4pp)
   ADP [cytosol] + 4 H+ [periplasm] + phosphate [cytosol] => ATP [cytosol] + H2O [cytosol] + 3 H+ [cytosol]

2. NADH dehydrogenase (menaquinone-8 & 0 protons) (NADH10), EC 1.6.5.3
   H+ + Menaquinone 8 + NADH => Menaquinol 8 + NAD+  (cytosol)
   Genes: 469616.3.peg.1236 or 469616.3.peg.1949 or 469616.3.peg.2430

3. NADH dehydrogenase (ubiquinone-8 ) (NADH5), EC 1.6.5.3
   H+ + NADH + Ubiquinone-8 => NAD+ + Ubiquinol-8  (cytosol)
   Genes: 469616.3.peg.1236 or 469616.3.peg.1949 or 469616.3.peg.2430

4. NADH dehydrogenase (demethylmenaquinone-8 & 0 protons) (NADH9), EC 1.6.5.3
   2-Demethylmenaquinone 8 + H+ + NADH => 2-Demethylmenaquinol 8 + NAD+  (cytosol)
   Genes: 469616.3.peg.1236 or 469616.3.peg.1949 or 469616.3.peg.2430

5. biomass525
   0.0078094 acyl carrier protein + 0.092476 Peptidoglycan polymer (n subunits) + 0.50006 L-alanine + 0.0078094 S-Adenosyl-L-methionine + 0.28827 L-arginine + 0.23468 L-asparagine + 0.23468 L-aspartate + 40.1701 ATP + 0.0078094 calcium(2+) + 0.0078094 Chloride + 0.0078094 CoA + 0.0078094 Co2+ + 0.025039 core oligosaccharide lipid A + 0.12988 CTP + 0.0078094 Cu2+ + 0.08898 L-cysteine + 0.011747 dATP + 0.011747 dCTP + 0.011747 dGTP + DNA replication + 0.02504 dTDP-L-rhamnose + 0.011747 dTTP + 0.0078094 FAD + 0.0078094 Fe2+ + 0.0078094 Fe3+ + 0.25601 L-glutamine + 0.25601 L-glutamate + 0.5958 Glycine + 0.2091 GTP + 34.7965 H2O + 0.092623 L-histidine + 0.28255 L-isoleucine + 0.0078094 potassium + 0.02504 KDO(2)-lipid IV(A) with laurate + 0.43866 L-leucine + 0.33355 L-lysine + 0.14934 L-methionine + 0.0078094 magnesium + 0.0078094 Mn2+ + 0.0078094 NAD+ + 0.0078094 NADP+ + 0.18056 L-phenylalanine + 0.21543 L-proline + Protein biosynthesis + 0.0078094 Pyridoxal 5-phosphate + 0.0078094 Riboflavin + RNA transcription + 0.2097 L-serine + 0.0078094 sulfate + 0.24665 L-threonine + 0.055157 L-tryptophan + 0.13425 L-tyrosine + 0.092476 Undecaprenyl diphosphate + 0.14027 UTP + 0.4116 L-valine + 0.0078094 Zinc => 0.092476 Peptidoglycan polymer (n-1 subunits) + 40 ADP + 0.0078094 apoprotein + Produced biomass + 40 H+ + 39.9922 phosphate + 0.6024 Diphosphate  (cytosol)

Genes: 469616.3.peg.1236, 469616.3.peg.1949, 469616.3.peg.2430